Phosphatidylethanolamine biosynthesis in Thermocatellispora tengchongensis

Class: Phospholipid metabolism. Proteins placed by automatic annotation (unreviewed entries).

Sub-pathway: phosphatidylethanolamine from CDP-diacylglycerol
Step 2 of 2: phosphatidylserine decarboxylase (EC 4.1.1.65). Genes: psd (HNP84_005738, A0A840P3W7)
  a 1,2-diacyl-sn-glycero-3-phospho-L-serine + H(+) = a 1,2-diacyl-sn-glycero-3-phosphoethanolamine + CO2 [RHEA:20828]
